A KEGG organism pathway
Organism: Pseudonaja textilis (eastern brown snake) (Eukaryotes > Animals > Reptiles > Squamata)
Genes are placed on KEGG's reference pathway by orthology. The organism may not use every step.

[Reactions]
Thiamin monophosphate => Thiamine. Thiamin monophosphate + H2O <=> Thiamine + Orthophosphate (R02135, EC 3.1.3.1, 3.1.3.2). Catalysed by alkaline phosphatase: ALPL (113446236), ALPI (113449868); low molecular weight phosphotyrosine protein phosphatase: ACP1 (113432948).
Thiamine => Thiamin diphosphate. ATP + Thiamine <=> AMP + Thiamin diphosphate (R00619, EC 2.7.6.2). Catalysed by thiamine pyrophosphokinase: TPK1 (113437357).
Thiamin diphosphate => Thiamin monophosphate. Thiamin diphosphate + H2O <=> Thiamin monophosphate + Orthophosphate (R00615, EC 3.6.1.15). Catalysed by nucleoside-triphosphatase: NTPCR (113439360).
Thiamin triphosphate => Thiamin diphosphate. Thiamin triphosphate + H2O <=> Thiamin diphosphate + Orthophosphate (R00618, EC 3.6.1.28). Catalysed by thiamine-triphosphatase: THTPA (113448766).
Thiamin diphosphate => Thiamin triphosphate. Thiamin diphosphate + ADP <=> Thiamin triphosphate + AMP (R11319, EC 2.7.4.3). Catalysed by adenylate kinase: AK5 (113436059), AK2 (113437646), 113443303, AK1 (113443882), AK8 (113443927), AK7 (113447024), 113447937, 113447990, 113450648.
[Enzyme]-cysteine + L-Cysteine => [Enzyme]-S-sulfanylcysteine. [Enzyme]-cysteine + L-Cysteine <=> [Enzyme]-S-sulfanylcysteine + L-Alanine (R07460, EC 2.8.1.7). Catalysed by cysteine desulfurase: NFS1 (113434553).

The pathway described above: Thiamine metabolism - Pseudonaja textilis (eastern brown snake)
KEGG pathway ptex00730
Class: Metabolism > Metabolism of cofactors and vitamins
